Butanoate metabolism - Marinobacter nauticus ATCC 49840
KEGG pathway mhc00650
Organism: Marinobacter nauticus ATCC 49840 (Prokaryotes > Bacteria > other Gammaproteobacteria > Marinobacter)
Genes are placed on KEGG's reference pathway by orthology. The organism may not use every step.
Class: Metabolism > Carbohydrate metabolism

## GABA (gamma-Aminobutyrate) shunt (module M00027, complete in this genome)
(1) L-Glutamate => 4-Aminobutanoate. L-Glutamate <=> 4-Aminobutanoate + CO2 (R00261, EC 4.1.1.15). Catalysed by glutamate decarboxylase: MARHY3487.
(2) 4-Aminobutanoate <=> Succinate semialdehyde. 4-Aminobutanoate + 2-Oxoglutarate <=> Succinate semialdehyde + L-Glutamate (R01648, EC 2.6.1.19). Catalysed by 4-aminobutyrate aminotransferase: davT (MARHY1017); 4-aminobutyrate aminotransferase / (S)-3-amino-2-methylpropionate transaminase / 5-aminovalerate transaminase: gabT (MARHY0007).
(3) Succinate semialdehyde => Succinate. Succinate semialdehyde + NAD+ + H2O <=> Succinate + NADH + H+ (R00713, EC 1.2.1.16). Catalysed by succinate-semialdehyde dehydrogenase / glutarate-semialdehyde dehydrogenase: gabD (MARHY3552). Alternatively: Succinate semialdehyde + NADP+ + H2O <=> Succinate + NADPH + H+ (R00714, EC 1.2.1.16, 1.2.1.79). Catalysed by succinate-semialdehyde dehydrogenase / glutarate-semialdehyde dehydrogenase: gabD.

## Ketone body biosynthesis, acetyl-CoA => acetoacetate/3-hydroxybutyrate/acetone (module M00088, partly present)
(1) Acetyl-CoA <=> Acetoacetyl-CoA. 2 Acetyl-CoA <=> CoA + Acetoacetyl-CoA (R00238, EC 2.3.1.9). Catalysed by acetyl-CoA C-acetyltransferase: thlA (MARHY1170), yfcY (MARHY1286), paaJ (MARHY2410), atoB (MARHY2580), phbA (MARHY3102).
(2) Acetoacetyl-CoA + Acetyl-CoA => (S)-3-Hydroxy-3-methylglutaryl-CoA. Reaction R01978. No gene is listed for this step.
(3) (S)-3-Hydroxy-3-methylglutaryl-CoA => Acetoacetate + Acetyl-CoA. (S)-3-Hydroxy-3-methylglutaryl-CoA <=> Acetyl-CoA + Acetoacetate (R01360, EC 4.1.3.4). Catalysed by hydroxymethylglutaryl-CoA lyase: mvaB (MARHY1162).
(4) Acetoacetate <=> (R)-3-Hydroxybutanoate. (R)-3-Hydroxybutanoate + NAD+ <=> Acetoacetate + NADH + H+ (R01361, EC 1.1.1.30). Catalysed by 3-hydroxybutyrate dehydrogenase: MARHY0076.
(5) From the product of step 3: Acetoacetate => Acetone. Reaction R01366. No gene is listed for this step.

## Further reactions
  Acetoacetate => Acetoacetyl-CoA. ATP + Acetoacetate + CoA <=> AMP + Diphosphate + Acetoacetyl-CoA (R01357, EC 6.2.1.16). Catalysed by acetoacetyl-CoA synthetase: MARHY0077.
  Succinate <=> Fumarate. Quinone + Succinate <=> Hydroquinone + Fumarate (R02164, EC 1.3.5.1). Catalysed by succinate dehydrogenase flavoprotein subunit: sdhA (MARHY2126); succinate dehydrogenase iron-sulfur subunit: sdhB (MARHY2125); succinate dehydrogenase cytochrome b subunit: sdhC (MARHY2128); succinate dehydrogenase membrane anchor subunit: sdhD (MARHY2127).
  (R)-Malate <=> Pyruvate. (R)-Malate + NAD+ <=> Pyruvate + CO2 + NADH + H+ (R00215, EC 1.1.1.83). Catalysed by tartrate dehydrogenase/decarboxylase / D-malate dehydrogenase: leuB (MARHY1018).
  Pyruvate => (S)-2-Acetolactate. (S)-2-Acetolactate + CO2 <=> 2 Pyruvate (R00226, EC 2.2.1.6). Catalysed by acetolactate synthase I/II/III large subunit: MARHY0901, ilvI (MARHY0754), ilvG (MARHY1178), alsS (MARHY3231); acetolactate synthase I/III small subunit: ilvH (MARHY0755); acetolactate synthase II small subunit: ilvM (MARHY1177).
  Crotonoyl-CoA <=> (S)-3-Hydroxybutanoyl-CoA. (S)-3-Hydroxybutanoyl-CoA <=> Crotonoyl-CoA + H2O (R03026, EC 4.2.1.17). Catalysed by 3-hydroxyacyl-CoA dehydrogenase / enoyl-CoA hydratase / 3-hydroxybutyryl-CoA epimerase: fadJ (MARHY2411); 3-hydroxyacyl-CoA dehydrogenase / enoyl-CoA hydratase / 3-hydroxybutyryl-CoA epimerase / enoyl-CoA isomerase: fadB (MARHY2136).
  (S)-3-Hydroxybutanoyl-CoA <=> Acetoacetyl-CoA. (S)-3-Hydroxybutanoyl-CoA + NAD+ <=> Acetoacetyl-CoA + NADH + H+ (R01975, EC 1.1.1.35). Catalysed by 3-hydroxyacyl-CoA dehydrogenase / enoyl-CoA hydratase / 3-hydroxybutyryl-CoA epimerase: fadJ; 3-hydroxyacyl-CoA dehydrogenase / enoyl-CoA hydratase / 3-hydroxybutyryl-CoA epimerase / enoyl-CoA isomerase: fadB; 3-hydroxyacyl-CoA dehydrogenase: fadB (MARHY2087).
  (S)-3-Hydroxybutanoyl-CoA <=> (R)-3-Hydroxybutanoyl-CoA (R03276, EC 5.1.2.3). Catalysed by 3-hydroxyacyl-CoA dehydrogenase / enoyl-CoA hydratase / 3-hydroxybutyryl-CoA epimerase: fadJ; 3-hydroxyacyl-CoA dehydrogenase / enoyl-CoA hydratase / 3-hydroxybutyryl-CoA epimerase / enoyl-CoA isomerase: fadB.
  (R)-3-Hydroxybutanoyl-CoA <=> Crotonoyl-CoA. (R)-3-Hydroxybutanoyl-CoA <=> Crotonoyl-CoA + H2O (R03027, EC 4.2.1.55). Catalysed by 3-hydroxybutyryl-CoA dehydratase: MARHY1690.
  (R)-3-Hydroxybutanoyl-CoA <=> Poly-beta-hydroxybutyrate. n (R)-3-Hydroxybutanoyl-CoA <=> Poly-beta-hydroxybutyrate + n CoA (R04254, EC 2.3.1.304). Catalysed by poly[(R)-3-hydroxyalkanoate] polymerase subunit PhaC: phbC (MARHY1500), MARHY3725.
  (R)-3-((R)-3-Hydroxybutanoyloxy)butanoate <=> (R)-3-Hydroxybutanoate. (R)-3-((R)-3-Hydroxybutanoyloxy)butanoate + H2O <=> 2 (R)-3-Hydroxybutanoate (R00048, EC 3.1.1.22). Catalysed by hydroxybutyrate-dimer hydrolase: MARHY0070.
  2-Hydroxyglutarate <=> 2-Hydroxyglutaryl-CoA. Acetyl-CoA + 2-Hydroxyglutarate <=> Acetate + 2-Hydroxyglutaryl-CoA (R04000, EC 2.8.3.12). Catalysed by glutaconate CoA-transferase, subunit A: catI (MARHY0272); glutaconate CoA-transferase, subunit B: catJ (MARHY0271).
  Glutaconyl-1-CoA => Crotonoyl-CoA. Glutaconyl-1-CoA <=> Crotonoyl-CoA + CO2 (R03028, EC 1.3.8.6, 7.2.4.5). Catalysed by carboxybiotin decarboxylase: MARHY2313.

## Compounds on the reference map, across all species
Pyruvate; Acetyl-CoA; L-Glutamate; 2-Oxoglutarate; Succinate; Succinyl-CoA; Fumarate; Methanol; Butanoyl-CoA; Acetoacetate; Acetone; Succinate semialdehyde; Butanoic acid; Acetoacetyl-CoA; 4-Aminobutanoate; (S)-3-Hydroxy-3-methylglutaryl-CoA; (R)-Malate; Diacetyl; (R)-Acetoin; Crotonoyl-CoA; 4-Hydroxybutanoic acid; (R)-3-Hydroxybutanoate; (S)-3-Hydroxybutanoyl-CoA; Maleic acid; Butanal; (S)-Acetoin; Propan-2-ol; Vinylacetyl-CoA; Glutaconyl-1-CoA; Butanoylphosphate; 2-Hydroxyglutarate; (R,R)-Butane-2,3-diol; (S,S)-Butane-2,3-diol; 2-Hydroxyglutaryl-CoA; (R)-3-Hydroxybutanoyl-CoA; (R)-3-((R)-3-Hydroxybutanoyloxy)butanoate; (S)-2-Acetolactate; 1-Butanol; Poly-beta-hydroxybutyrate; 3-Butynoate; 3-Butyn-1-al; 3-Butyn-1-ol; 4-Hydroxybutyryl-CoA; Methyl acetate; meso-2,3-Butanediol; Propane; Butane

## Modules complete in this genome
  GABA (gamma-Aminobutyrate) shunt (M00027)

## Related pathways
  Glycolysis / Gluconeogenesis; Citrate cycle (TCA cycle); Alanine, aspartate and glutamate metabolism; Arginine and proline metabolism; Pyruvate metabolism; Vitamin B6 metabolism
